Organism: Clostridium grantii DSM 8605. Proteins placed by automatic annotation (unreviewed entries).

Sub-pathway: (R)-pantoate from 3-methyl-2-oxobutanoate
Step 2 of 2: 2-dehydropantoate 2-reductase (EC 1.1.1.169). Genes: SAMN02745207_01036 (A0A1M5SNZ5), SAMN02745207_01157 (A0A1M5T1X2)
  (R)-pantoate + NADP(+) = 2-dehydropantoate + NADPH + H(+) [RHEA:16233]

Pathway: (R)-pantothenate biosynthesis (cofactor biosynthesis) in Clostridium grantii DSM 8605.
